MapMan bin: External stimuli response > pathogen > effector-triggered immunity (ETI) network > RIN4-RPM1 immune signalling > RPM1-interacting factor (RIN4)
Species: Calamus simplicifolius
Database: MapMan bin assignment (PLAZA 5.0)
Identifier: 26.9.2.2.2
Parent bin: External stimuli response > pathogen > effector-triggered immunity (ETI) network > RIN4-RPM1 immune signalling

Genes assigned to this bin (2):
- CALSI_Maker00037632
- CALSI_Maker00038709
